Organism: Brassica rapa
Source: MapMan bin assignment (PLAZA 5.0)

Purine transporter (1):
BraSC37t46160Z

Transporter (14):
BraA09t36442Z, BraA03t13604Z, BraSC37t46145Z, BraA05t20095Z, BraA02t09185Z, BraA07t29557Z, BraA04t17684Z, BraA03t11906Z, BraA01t02999Z, BraA08t32376Z, BraA01t00102Z, BraA06t25911Z, BraA09t36262Z, BraA06t26536Z

MapMan bin: Solute transport > carrier-mediated transport > APC superfamily > NCS-2 family
Identifier: 24.2.3.3
Parent bin: Solute transport > carrier-mediated transport > APC superfamily
Child terms with annotated genes: Solute transport > carrier-mediated transport > APC superfamily > NCS-2 family > purine transporter (AZG) (1); Solute transport > carrier-mediated transport > APC superfamily > NCS-2 family > solute transporter (NAT) (14)
